Organism: Avicennia marina
Source: MapMan bin assignment (PLAZA 5.0)

Pex1-Pex6 subcomplex (2):
MSTRG.21609, MSTRG.1401

PEX1-PEX6 membrane anchor component PEX26 (1):
MSTRG.26518

MapMan bin: Protein translocation > peroxisome > importomer translocation system > receptor export system
Identifier: 23.4.1.5
Parent bin: Protein translocation > peroxisome > importomer translocation system
Child terms with annotated genes: Protein translocation > peroxisome > importomer translocation system > receptor export system > Pex1-Pex6 subcomplex (2); Protein translocation > peroxisome > importomer translocation system > receptor export system > PEX1-PEX6 membrane anchor component PEX26 (1)
